Nucleotide excision repair - Huiozyma naganishii
KEGG pathway kng03420
Organism: Huiozyma naganishii (Eukaryotes > Fungi > Ascomycetes > Saccharomycetes)
Genes are placed on KEGG's reference pathway by orthology. The organism may not use every step.
Class: Genetic Information Processing > Replication and repair

Nucleotide excision repair (NER) is a mechanism to recognize and repair bulky DNA damage caused by compounds, environmental carcinogens, and exposure to UV-light. In humans hereditary defects in the NER pathway are linked to at least three diseases: xeroderma pigmentosum (XP), Cockayne syndrome (CS), and trichothiodystrophy (TTD). The repair of damaged DNA involves at least 30 polypeptides within two different sub-pathways of NER known as transcription-coupled repair (TCR-NER) and global genome repair (GGR-NER). TCR refers to the expedited repair of lesions located in the actively transcribed strand of genes by RNA polymerase II (RNAP II). In GGR-NER the first step of damage recognition involves XPC-hHR23B complex together with XPE complex (in prokaryotes, uvrAB complex). The following steps of GGR-NER and TCR-NER are similar.

## Genes
  KNAG0A05580 (KNAG_0A05580): hypothetical protein [K02202; EC 2.7.11.22, 2.7.11.23]
  KNAG0F00540 (KNAG_0F00540): hypothetical protein [K02324; EC 2.7.7.7]
  KNAG0F03890 (KNAG_0F03890): hypothetical protein [K02325; EC 2.7.7.7]
  KNAG0H03150 (KNAG_0H03150): hypothetical protein [K02326; EC 2.7.7.7]
  KNAG0A05660 (KNAG_0A05660): hypothetical protein [K02327; EC 2.7.7.7]
  KNAG0B05030 (KNAG_0B05030): hypothetical protein [K02328]
  KNAG0C03970 (KNAG_0C03970): hypothetical protein [K03006; EC 2.7.7.6]
  KNAG0J01450 (KNAG_0J01450): DNA-directed RNA polymerases I, II, and III subunit RPABC5 [K03007]
  KNAG0F02910 (KNAG_0F02910): DNA-directed RNA polymerase II subunit RPB11 [K03008]
  KNAG0H03800 (KNAG_0H03800): DNA-directed RNA polymerases I, II, and III subunit RPABC4 [K03009]
  KNAG0B03910 (KNAG_0B03910): hypothetical protein [K03010; EC 2.7.7.6]
  KNAG0H02700 (KNAG_0H02700): DNA-directed RNA polymerase II subunit RPB3 [K03011]
  KNAG0C02610 (KNAG_0C02610): DNA-directed RNA polymerase II subunit RPB4 [K03012]
  KNAG0K02020 (KNAG_0K02020): DNA-directed RNA polymerases I, II, and III subunit RPABC1 [K03013]
  KNAG0F03990 (KNAG_0F03990): DNA-directed RNA polymerases I, II, and III subunit RPABC2 [K03014]
  KNAG0A03110 (KNAG_0A03110): DNA-directed RNA polymerases I, II, and III subunit RPABC3 [K03016]
  KNAG0F02000 (KNAG_0F02000): DNA-directed RNA polymerase II subunit RPB9 [K03017]
  KNAG0B04650 (KNAG_0B04650): transcription initiation factor TFIIH subunit 1 [K03141]
  KNAG0B05150 (KNAG_0B05150): transcription initiation factor TFIIH subunit 2 [K03142]
  KNAG0H00770 (KNAG_0H00770): transcription initiation factor TFIIH subunit 3 [K03143]
  KNAG0H01490 (KNAG_0H01490): transcription initiation factor TFIIH subunit 4 [K03144]
  KNAG0I00360 (KNAG_0I00360): hypothetical protein [K03504]
  KNAG0C01710 (KNAG_0C01710): hypothetical protein [K03506; EC 2.7.7.7]
  KNAG0B01810 (KNAG_0B01810): hypothetical protein [K03657; EC 5.6.2.4]
  KNAG0A01280 (KNAG_0A01280): hypothetical protein [K03868; EC 2.3.2.32]
  KNAG0J02460 (KNAG_0J02460): hypothetical protein [K04802]
  KNAG0C03310 (KNAG_0C03310): cyclin H [K06634]
  KNAG0B05560 (KNAG_0B05560): hypothetical protein [K07466]
  KNAG0H01290 (KNAG_0H01290): DNA excision repair protein ERCC-8 [K10570]
  KNAG0A01300 (KNAG_0A01300): hypothetical protein [K10739]
  KNAG0C03740 (KNAG_0C03740): hypothetical protein [K10747; EC 6.5.1.1, 6.5.1.6, 6.5.1.7]
  KNAG0A03150 (KNAG_0A03150): hypothetical protein [K10754]
  KNAG0G00260 (KNAG_0G00260): hypothetical protein [K10755]
  KNAG0K00740 (KNAG_0K00740): hypothetical protein [K10755]
  KNAG0H00850 (KNAG_0H00850): hypothetical protein [K10756]
  KNAG0K02300 (KNAG_0K02300): hypothetical protein [K10756]
  KNAG0G01770 (KNAG_0G01770): xeroderma pigmentosum group C-complementing protein [K10838]
  KNAG0G00510 (KNAG_0G00510): UV excision repair protein RAD23 [K10839]
  KNAG0I00420 (KNAG_0I00420): DNA excision repair protein ERCC-6 [K10841]
  KNAG0C02840 (KNAG_0C02840): CDK-activating kinase assembly factor MAT1 [K10842]
  KNAG0L02070 (KNAG_0L02070): hypothetical protein [K10843; EC 5.6.2.4]
  KNAG0G01890 (KNAG_0G01890): hypothetical protein [K10844; EC 5.6.2.3]
  KNAG0D01830 (KNAG_0D01830): TFIIH basal transcription factor complex TTD-A subunit [K10845]
  KNAG0K00370 (KNAG_0K00370): DNA excision repair protein ERCC-5 [K10846]
  KNAG0I02400 (KNAG_0I02400): DNA-repair protein complementing XP-A cells [K10847]
  KNAG0A02380 (KNAG_0A02380): DNA excision repair protein ERCC-4 [K10848; EC 3.1.-.-]
  KNAG0G03610 (KNAG_0G03610): DNA excision repair protein ERCC-1 [K10849]
